Organism: Rattus norvegicus (translated from human by orthology)

Regulation collected from pathway and interaction resources:
Erbb4 acts on [this gene product] [CellCall, HPRD, PhosphoPoint; PMID 10348342]

Target: Nrg4
Identifier: F1M0L6